# amyotrophic lateral sclerosis type 12

Organism: Mus musculus
Source: Rat Genome Database disease ontology annotations
Evidence codes: ISO sequence orthology

An amyotrophic lateral sclerosis that has material basis in mutation in the OPTN gene on chromosome 10.

Genes annotated directly (1):
- Optn (optineurin): ISO from OMIM; ISO from ClinVar PMID:11834836

Identifier: DOID:0060203
Synonyms: ALS12; amyotrophic lateral sclerosis 12; amyotrophic lateral sclerosis 12 with or without frontotemporal dementia
Parent terms: is a amyotrophic lateral sclerosis
